Cysteine Metabolism in Herbiconiux solani NBRC 106740
Subsystem of EMBL GEMs Herbiconiux solani NBRC 106740, a genome-scale metabolic model of Herbiconiux solani NBRC 106740. It holds 9 reactions and 10 genes.
The model file names no subsystems; reactions are grouped by the subsystem or pathway that their identifiers have in BiGG, VMH, KEGG or MetaCyc, so a group may be only a fragment of its pathway.

1. Alanyl aminopeptidase (cys-gly), EC 3.4.13.18
   Cys-Gly + H2O => L-Cysteine + Glycine  (cytosol)
   Genes: WP_066038683.1 or WP_066042792.1

2. Cysteine Desulfhydrase, EC 4.4.1.8
   L-Cysteine + H2O => Hydrogen sulfide + Ammonium + Pyruvate  (cytosol)
   Genes: WP_066042840.1

3. Cysteine synthase, EC 2.5.1.65
   O-Acetyl-L-serine + Hydrogen sulfide => Acetate + L-Cysteine + H+  (cytosol)
   Genes: WP_066043560.1

4. Sulfate adenyltransferase, EC 2.7.7.4
   ATP + GTP + H2O + Sulfate => Adenosine 5'-phosphosulfate + GDP + Phosphate + Diphosphate  (cytosol)
   Genes: WP_066041192.1

5. Adenylyl-sulfate kinase, EC 2.7.1.25
   Adenosine 5'-phosphosulfate + ATP => ADP + H+ + 3'-Phosphoadenylyl sulfate  (cytosol)
   Genes: WP_066039237.1

6. Phosphoadenylyl-sulfate reductase (thioredoxin), EC 1.8.4.8
   3'-Phosphoadenylyl sulfate + Reduced thioredoxin => 2 H+ + Adenosine 3',5'-bisphosphate + Sulfite + Oxidized thioredoxin  (cytosol)
   Genes: WP_066039886.1 or WP_066042688.1

7. 3',5'-bisphosphate nucleotidase, EC 3.1.3.7
   H2O + Adenosine 3',5'-bisphosphate => AMP + Phosphate  (cytosol)

8. Serine O-acetyltransferase, EC 2.3.1.30
   Acetyl-CoA + L-Serine <=> O-Acetyl-L-serine + CoA  (cytosol)
   Genes: WP_066043563.1

9. O-acetyl-L-serine sulfhydrylase, EC 2.5.1.47
   O-Acetyl-L-serine + Thiosulfate => Acetate + S-Sulfo-L-cysteine  (cytosol)
   Genes: WP_066040145.1

Genes: WP_066039237.1, WP_066038683.1, WP_066042792.1, WP_066042840.1, WP_066043560.1, WP_066039886.1, WP_066042688.1, WP_066041192.1, WP_066043563.1, WP_066040145.1